Putative Transporters in Pseudoruegeria marinistellae SF 16
Subsystem of EMBL GEMs Pseudoruegeria marinistellae SF 16, a genome-scale metabolic model of Pseudoruegeria marinistellae SF 16. It holds 3 reactions.
The model file names no subsystems; reactions are grouped by the subsystem or pathway that their identifiers have in BiGG, VMH, KEGG or MetaCyc, so a group may be only a fragment of its pathway.

- Cyanate [extracellular space] + H+ [extracellular space] => Cyanate [cytosol] + H+ [cytosol]. Cyanate transport via proton symport, no gene assigned.
- D-Galactarate [extracellular space] + H+ [extracellular space] <=> D-Galactarate [cytosol] + H+ [cytosol]. D-galactarte transport via proton symport, reversible, no gene assigned.
- D-Glucarate [extracellular space] + H+ [extracellular space] <=> D-Glucarate [cytosol] + H+ [cytosol]. D-glucarate transport via proton symport, reversible, no gene assigned.